Organism: Canis lupus familiaris
Source: Rat Genome Database Pathway Ontology annotations
Evidence codes: ISO sequence orthology

Genes annotated directly (1):
- ACE (angiotensin I converting enzyme): ISO from SMPDB

Pathway: cilazapril pharmacokinetics pathway
The pathway of processing - absorption, distribution, metabolism or elimination - of cilazapril, an ACE inhibitor. Genetic variations can result in changes in the availability of the drug.
Identifier: PW:0001729
Parent terms: is a ACE inhibitor pharmacokinetics pathway; is a cilazapril drug pathway
